Protein lipoylation via endogenous pathway in Camelus ferus

Class: Protein modification. Proteins placed by automatic annotation (unreviewed entries).

Sub-pathway: protein N(6)-(lipoyl)lysine from octanoyl-[acyl-carrier-protein]
Step 1 of 2: lipoyl(octanoyl) transferase (EC 2.3.1.181). Genes: LIPT2 (A0A8B7K8G3)
  octanoyl-[ACP] + L-lysyl-[protein] = N(6)-octanoyl-L-lysyl-[protein] + holo-[ACP] + H(+) [RHEA:17665]
Step 2 of 2: lipoyl synthase (EC 2.8.1.8). Genes: LIAS (A0A8B6YJG7)
  [[Fe-S] cluster scaffold protein carrying a second [4Fe-4S](2+) cluster] + N(6)-octanoyl-L-lysyl-[protein] + 2 oxidized [2Fe-2S]-[ferredoxin] + 2 S-adenosyl-L-methionine + 4 H(+) = [[Fe-S] cluster scaffold protein] + N(6)-[(R)-dihydrolipoyl]-L-lysyl-[protein] + 4 Fe(3+) + 2 hydrogen sulfide + 2 5'-deoxyadenosine + 2 L-methionine + 2 reduced [2Fe-2S]-[ferredoxin] [RHEA:16585]
